Organism: Parvularcula mediterranea. Proteins placed by automatic annotation (unreviewed entries).

Sub-pathway: CoA from (R)-pantothenate
Step 1 of 5: pantothenate kinase (EC 2.7.1.33). Genes: coaX (HK107_02795, A0A7Y3RKX7)
  (R)-pantothenate + ATP = (R)-4'-phosphopantothenate + ADP + H(+) [RHEA:16373]
Step 3 of 5: phosphopantothenoylcysteine decarboxylase (EC 4.1.1.36); phosphopantothenate--cysteine ligase (CTP) (EC 6.3.2.5). Genes: coaBC (HK107_05855, A0A7Y3RKQ3)
  N-[(R)-4-phosphopantothenoyl]-L-cysteine + H(+) = (R)-4'-phosphopantetheine + CO2 [RHEA:16793]
  (R)-4'-phosphopantothenate + L-cysteine + CTP = N-[(R)-4-phosphopantothenoyl]-L-cysteine + CMP + diphosphate + H(+) [RHEA:19397]
Step 4 of 5: pantetheine-phosphate adenylyltransferase (EC 2.7.7.3). Genes: coaD (HK107_02310, A0A7Y3W4D4)
  (R)-4'-phosphopantetheine + ATP + H(+) = 3'-dephospho-CoA + diphosphate [RHEA:19801]
Step 5 of 5: dephospho-CoA kinase (EC 2.7.1.24). Genes: coaE (HK107_05330, A0A7Y3W4H0)
  3'-dephospho-CoA + ATP = ADP + CoA + H(+) [RHEA:18245]

Pathway: coenzyme A biosynthesis (cofactor biosynthesis) in Parvularcula mediterranea.
